One subsystem of EMBL GEMs Lactobacillus odoratitofui DSM 19909 JCM 15043, a genome-scale metabolic model of Lactobacillus odoratitofui DSM 19909 JCM 15043: 3 reactions and 5 genes.
The model file names no subsystems; reactions are grouped by the subsystem or pathway that their identifiers have in BiGG, VMH, KEGG or MetaCyc, so a group may be only a fragment of its pathway.

1. Malic enzyme (NAD), EC 1.1.1.39
   L-Malate + Nicotinamide adenine dinucleotide -> CO2 + Nicotinamide adenine dinucleotide - reduced + Pyruvate  (cytosol)
   Genes: WP_054699828.1 or WP_056948719.1

2. Inorganic diphosphatase, EC 3.6.1.1
   H2O + Diphosphate -> H+ + 2 Phosphate  (cytosol)
   Genes: WP_054701874.1 or WP_056946616.1 or WP_056947891.1

3. Inorganic triphosphatase, EC 3.6.1.25
   H2O + Inorganic triphosphate -> H+ + Phosphate + Diphosphate  (cytosol)
   Genes: WP_054701874.1 or WP_056946616.1

Genes: WP_054699828.1, WP_056948719.1, WP_054701874.1, WP_056946616.1, WP_056947891.1

Subsystem: Anaplerotic Reactions